UMP biosynthesis via salvage pathway in Vallitalea guaymasensis

Class: Pyrimidine metabolism. Proteins placed by automatic annotation (unreviewed entries).

Sub-pathway: UMP from uracil
Step 1 of 1: uracil phosphoribosyltransferase (EC 2.4.2.9). Genes: upp (HYG85_14630, A0A8J8SCT3)
  UMP + diphosphate = 5-phospho-alpha-D-ribose 1-diphosphate + uracil [RHEA:13017]

Sub-pathway: UMP from uridine
Step 1 of 1: uridine/cytidine kinase (EC 2.7.1.48). Genes: udk (HYG85_12425, A0A8J8SCE4)
  cytidine + ATP = CMP + ADP + H(+) [RHEA:24674]
  uridine + ATP = UMP + ADP + H(+) [RHEA:16825]
